Organism: Clostridium putrefaciens. Proteins placed by automatic annotation (unreviewed entries).

Sub-pathway: (S)-tetrahydrodipicolinate from L-aspartate
Step 1 of 4: aspartate kinase (EC 2.7.2.4). Genes: lysC (NCTC9836_01338, A0A381J7Q8)
  L-aspartate + ATP = 4-phospho-L-aspartate + ADP [RHEA:23776]
Step 3 of 4: 4-hydroxy-tetrahydrodipicolinate synthase (EC 4.3.3.7). Genes: dapA (NCTC9836_01277, A0A381J6V2)
  L-aspartate 4-semialdehyde + pyruvate = (2S,4S)-4-hydroxy-2,3,4,5-tetrahydrodipicolinate + H2O + H(+) [RHEA:34171]
Step 4 of 4: 4-hydroxy-tetrahydrodipicolinate reductase (EC 1.17.1.8). Genes: dapB2 (NCTC9836_01276, A0A381J6V6)
  (S)-2,3,4,5-tetrahydrodipicolinate + NADP(+) + H2O = (2S,4S)-4-hydroxy-2,3,4,5-tetrahydrodipicolinate + NADPH + H(+) [RHEA:35331]
  (S)-2,3,4,5-tetrahydrodipicolinate + NAD(+) + H2O = (2S,4S)-4-hydroxy-2,3,4,5-tetrahydrodipicolinate + NADH + H(+) [RHEA:35323]

Sub-pathway: LL-2,6-diaminopimelate from (S)-tetrahydrodipicolinate (acetylase route)
Step 1 of 3: tetrahydrodipicolinate N-acetyltransferase (EC 2.3.1.89). Genes: dapH (NCTC9836_01269, A0A381J7J4)
  (S)-2,3,4,5-tetrahydrodipicolinate + acetyl-CoA + H2O = L-2-acetamido-6-oxoheptanedioate + CoA [RHEA:13085]

Sub-pathway: DL-2,6-diaminopimelate from LL-2,6-diaminopimelate
Step 1 of 1: diaminopimelate epimerase (EC 5.1.1.7). Genes: dapF (NCTC9836_01534, A0A381J9W2)
  (2S,6S)-2,6-diaminopimelate = meso-2,6-diaminopimelate [RHEA:15393]

Pathway: L-lysine biosynthesis via DAP pathway (amino-acid biosynthesis) in Clostridium putrefaciens.
